Pathway: GnRH signaling pathway - Austrofundulus limnaeus (annual killifish)
KEGG pathway alim04912
Organism: Austrofundulus limnaeus (annual killifish) (Eukaryotes > Animals > Fishes > other Teleostei)
Derived from the reference map by orthology, which does not show that the pathway is active here.
Class: Organismal Systems > Endocrine system

Gonadotropin-releasing hormone (GnRH) secretion from the hypothalamus acts upon its receptor in the anterior pituitary to regulate the production and release of the gonadotropins, LH and FSH. The GnRHR is coupled to Gq/11 proteins to activate phospholipase C which transmits its signal to diacylglycerol (DAG) and inositol 1,4,5-trisphosphate (IP3). DAG activates the intracellular protein kinase C (PKC) pathway and IP3 stimulates release of intracellular calcium. In addition to the classical Gq/11, coupling of Gs is occasionally observed in a cell-specific fashion. Signaling downstream of protein kinase C (PKC) leads to transactivation of the epidermal growth factor (EGF) receptor and activation of mitogen-activated protein kinases (MAPKs), including extracellular-signal-regulated kinase (ERK), Jun N-terminal kinase (JNK) and p38 MAPK. Active MAPKs translocate to the nucleus, resulting in activation of transcription factors and rapid induction of early genes.

## Interactions and regulation (reference wiring, genes placed by orthology)
- Key: -> activation, -| inhibition, => induced expression, =| repressed expression, --- binding, -+- dissociation, ..> indirect effect, -/- lost interaction, ... state change.
- gnrh1/gnrh2/gnrh3 -> gnrhr4 group (gnrhr4, 106524272 [GNRHR], 106536564 [GNRHR], 106518979 [GNRHR])
- gnrhr4 group -> gnas/106515123 [GNAS]; gna11b group (gna11b, 106516252 [GNAQ], 106523804 [GNAQ], 106521552 [GNA11])
- gnas/106515123 [GNAS] -> adcy2b group (adcy2b, adcy2a, adcy3a, adcy5, adcy7, adcy8, adcy9b, 106533941 [ADCY1], 106532267 [ADCY1], 106527078 [ADCY4], 106524252 [ADCY6], 106525241 [ADCY6], si:ch211-132f19.7, 106532502 [ADCY9])
- adcy2b group is linked to prkacba group (prkacba, prkacbb, 106526233 [PKA], 106534672 [PKA]) via 3',5'-Cyclic AMP
- prkacba group -> atf4a/atf4b (phosphorylation)
- gna11b group -> plcb2 group (plcb2, plcb3, plcb1, plcb4b, plcb1l)
- plcb2 group is linked to itpr1b group (itpr1b, itpr2, 106518058 [ITPR1], 106527884 [ITPR3]) via D-myo-Inositol 1,4,5-trisphosphate
- plcb2 group is linked to prkcab group (prkcab, prkcb, prkcda, 106519663 [PRKCB], 106516520 [PRKCB]) via Diacylglycerol
- itpr1b group is linked to calm3a group (calm3a, calm2a, calml4a, 106527471 [CALM], 106526330 [CALM]) via Calcium cation
- calm3a group -> camk2a group (camk2a, camk2d2, camk2g2, camk2b1, 106523895 [CAMK2], 106530901 [CAMK2], 106516639 [CAMK2], 106536360 [CAMK2], 106524495 [CAMK2])
- prkcab group ..> map3k2 group (map3k2, map3k22, map3k3, map3k4); mapk7; pla2g4ab/106529930 [PLA2G4]/106529932 [PLA2G4]; pld2 group (pld2, pld1a, 106516318 [PLD1_2], 106533758 [PLD1_2]); src/106512030 [SRC]; ptk2bb/106529652 [PTK2B]; mmp14b/mmp14a/106535469 [MMP14]
- prkcab group -> raf1a (phosphorylation)
- map3k2 group -> map2k6/106528548 [MAP2K6] (phosphorylation)
- map2k6/106528548 [MAP2K6] -> mapk12a group (mapk12a, mapk14b, mapk12b, mapk11, mapk14a, mapk13, zgc:171775) (phosphorylation)
- mmp14b/mmp14a/106535469 [MMP14] --- mmp2
- mmp2 -> hbegfa
- hbegfa -> egfra/106531647 [EGFR]
- egfra/106531647 [EGFR] -> grb2b
- grb2b -> sos2/sos1
- sos2/sos1 -> hras/kras/zgc:55558
- hras/kras/zgc:55558 -> raf1a
- raf1a -> map2k1/map2k2a (phosphorylation)
- map2k1/map2k2a -> mapk3/106537032 [ERK]/106530982 [ERK] (phosphorylation)
- mapk3/106537032 [ERK]/106530982 [ERK] -> elk1; egr1/106531503 [EGR1] (phosphorylation)
- src/106512030 [SRC] ..> cdc42l group (cdc42l, 106528512 [CDC42], 106519594 [CDC42], 106519316 [CDC42])
- src/106512030 [SRC] -> egfra/106531647 [EGFR] (phosphorylation)
- src/106512030 [SRC] -> hras/kras/zgc:55558 (indirect effect)
- map2k4b/map2k7/106535063 [MAP2K4] -> mapk10/mapk8a/mapk9 (phosphorylation)
- mapk10/mapk8a/mapk9 -> jun/106534447 [JUN] (phosphorylation)

## Genes
- gnrh1 (106526701): progonadoliberin-1 [K05252]
- gnrh2 (106523583): progonadoliberin-2 [K05252]
- gnrh3 (106513273): gonadotropin-releasing hormone [K05252]
- gnrhr4 (106514329): gonadotropin-releasing hormone II receptor-like [K04280]
- 106524272: putative gonadotropin-releasing hormone II receptor [K04280]
- 106536564: gonadotropin-releasing hormone II receptor-like [K04280]
- 106518979: gonadotropin-releasing hormone II receptor-like [K04280]
- gnas (106513057): guanine nucleotide-binding protein G(s) subunit alpha [K04632]
- 106515123: guanine nucleotide-binding protein G(s) subunit alpha-like isoform X1 [K04632]
- 106533941: adenylate cyclase type 1-like isoform X1 [K08041; EC 4.6.1.1]
- 106532267: adenylate cyclase type 1-like [K08041; EC 4.6.1.1]
- adcy2b (106516755): adenylate cyclase type 2-like isoform X1 [K08042; EC 4.6.1.1]
- adcy2a (106514248): adenylate cyclase type 2-like isoform X1 [K08042; EC 4.6.1.1]
- adcy3a (106530667): adenylate cyclase type 3-like [K08043; EC 4.6.1.1]
- 106527078: adenylate cyclase type 4-like isoform X1 [K08044; EC 4.6.1.1]
- 106524252: adenylate cyclase type 6-like [K08046; EC 4.6.1.1]
- 106525241: adenylate cyclase type 6-like isoform X1 [K08046; EC 4.6.1.1]
- adcy5 (106530128): adenylate cyclase type 5 [K08046; EC 4.6.1.1]
- adcy7 (106527041): adenylate cyclase type 2-like [K08047; EC 4.6.1.1]
- adcy8 (106527219): adenylate cyclase type 8 isoform X1 [K08048; EC 4.6.1.1]
- si:ch211-132f19.7 (106531266): adenylate cyclase type 8-like [K08048; EC 4.6.1.1]
- 106532502: adenylate cyclase type 9-like isoform X1 [K08049; EC 4.6.1.1]
- adcy9b (106518708): adenylate cyclase type 9 [K08049; EC 4.6.1.1]
- prkacba (106511338): cAMP-dependent protein kinase catalytic subunit beta isoform X1 [K04345; EC 2.7.11.11]
- 106526233: cAMP-dependent protein kinase catalytic subunit alpha [K04345; EC 2.7.11.11]
- 106534672: cAMP-dependent protein kinase catalytic subunit alpha-like [K04345; EC 2.7.11.11]
- prkacbb (106533807): cAMP-dependent protein kinase catalytic subunit beta-like isoform X1 [K04345; EC 2.7.11.11]
- atf4a (106522498): cyclic AMP-dependent transcription factor ATF-4 [K04374]
- atf4b (106534845): cyclic AMP-dependent transcription factor ATF-4-like [K04374]
- 106516252: guanine nucleotide-binding protein subunit alpha-11-like [K04634]
- 106523804: guanine nucleotide-binding protein G(q) subunit alpha [K04634]
- 106521552: guanine nucleotide-binding protein subunit alpha-11-like isoform X1 [K04635]
- gna11b (106528393): guanine nucleotide-binding protein subunit alpha-11 [K04635]
- plcb2 (106519799): 1-phosphatidylinositol 4,5-bisphosphate phosphodiesterase beta-2 [K05858; EC 3.1.4.11]
- plcb3 (106524973): 1-phosphatidylinositol 4,5-bisphosphate phosphodiesterase beta-3 [K05858; EC 3.1.4.11]
- plcb1 (106529251): 1-phosphatidylinositol 4,5-bisphosphate phosphodiesterase beta-1-like [K05858; EC 3.1.4.11]
- plcb4b (106518551): 1-phosphatidylinositol 4,5-bisphosphate phosphodiesterase beta-4 isoform X1 [K05858; EC 3.1.4.11]
- plcb1l (106518553): 1-phosphatidylinositol 4,5-bisphosphate phosphodiesterase beta-1 [K05858; EC 3.1.4.11]
- 106518058: inositol 1,4,5-trisphosphate receptor type 1-like [K04958]
- itpr1b (106527163): inositol 1,4,5-trisphosphate receptor type 1-like [K04958]
- itpr2 (106515612): inositol 1,4,5-trisphosphate receptor type 2 isoform X1 [K04959]
- 106527884: LOW QUALITY PROTEIN: inositol 1,4,5-trisphosphate receptor type 3-like [K04960]
- 106527471: calmodulin [K02183]
- 106526330: calmodulin [K02183]
- calm3a (106515407): calmodulin [K02183]
- calm2a (106526525): calmodulin-like [K02183]
- calml4a (106512977): calmodulin-like protein 4 [K02183]
- 106523895: calcium/calmodulin-dependent protein kinase type II subunit delta-like [K04515; EC 2.7.11.17]
- 106530901: calcium/calmodulin-dependent protein kinase type II subunit beta [K04515; EC 2.7.11.17]
- camk2a (106533117): calcium/calmodulin-dependent protein kinase type II subunit alpha [K04515; EC 2.7.11.17]
- 106516639: calcium/calmodulin-dependent protein kinase type II subunit gamma-like isoform X1 [K04515; EC 2.7.11.17]
- camk2d2 (106531119): calcium/calmodulin-dependent protein kinase type II delta 2 chain isoform X1 [K04515; EC 2.7.11.17]
- camk2g2 (106515369): calcium/calmodulin-dependent protein kinase type II subunit gamma isoform X1 [K04515; EC 2.7.11.17]
- 106536360: calcium/calmodulin-dependent protein kinase type II delta 1 chain-like [K04515; EC 2.7.11.17]
- 106524495: calcium/calmodulin-dependent protein kinase type II subunit beta-like [K04515; EC 2.7.11.17]
- camk2b1 (106519470): calcium/calmodulin-dependent protein kinase type II delta chain-like [K04515; EC 2.7.11.17]
- prkcab (106518739): protein kinase C alpha type [K02677; EC 2.7.11.13]
- prkcb (106534248): protein kinase C beta type isoform X1 [K02677; EC 2.7.11.13]
- 106519663: protein kinase C beta type isoform X1 [K19662; EC 2.7.11.13]
- 106516520: protein kinase C beta type-like [K19662; EC 2.7.11.13]
- prkcda (106518011): protein kinase C delta type isoform X1 [K06068; EC 2.7.11.13]
- cacna1c (106515158): voltage-dependent L-type calcium channel subunit alpha-1C-like isoform X1 [K04850]
- cacna1db (106513069): voltage-dependent L-type calcium channel subunit alpha-1D isoform X1 [K04851]
- cacna1da (106516186): voltage-dependent L-type calcium channel subunit alpha-1D-like isoform X1 [K04851]
- cacna1fb (106533880): voltage-dependent L-type calcium channel subunit alpha-1F-like [K04853]
- cacna1fa (106519282): voltage-dependent L-type calcium channel subunit alpha-1F [K04853]
- 106523414: voltage-dependent L-type calcium channel subunit alpha-1F-like [K04853]
- cacna1s (106525038): voltage-dependent L-type calcium channel subunit alpha-1S [K04857]
- map3k2 (106531440): mitogen-activated protein kinase kinase kinase 2 [K04420; EC 2.7.11.25]
- map3k22 (106513381): mitogen-activated protein kinase kinase kinase 3-like [K04421; EC 2.7.11.25]
- map3k3 (106534689): mitogen-activated protein kinase kinase kinase 3 [K04421; EC 2.7.11.25]
- map3k4 (106518124): mitogen-activated protein kinase kinase kinase 4 isoform X1 [K04428; EC 2.7.11.25]
- 106528548: dual specificity mitogen-activated protein kinase kinase 6-like [K04433; EC 2.7.12.2]
- map2k6 (106529047): dual specificity mitogen-activated protein kinase kinase 6 [K04433; EC 2.7.12.2]
- mapk12a (106523196): mitogen-activated protein kinase 12-like [K04441; EC 2.7.11.24]
- mapk14b (106513331): mitogen-activated protein kinase 14B isoform X1 [K04441; EC 2.7.11.24]
- zgc:171775 (106525575): mitogen-activated protein kinase 12-like [K04441; EC 2.7.11.24]
- mapk12b (106531213): mitogen-activated protein kinase 12-like [K04441; EC 2.7.11.24]
- mapk11 (106531214): mitogen-activated protein kinase 11-like [K04441; EC 2.7.11.24]
- mapk14a (106525512): mitogen-activated protein kinase 14B-like isoform X1 [K04441; EC 2.7.11.24]
- mapk13 (106518909): mitogen-activated protein kinase 13-like [K04441; EC 2.7.11.24]
- mapk7 (106521362): mitogen-activated protein kinase 7 isoform X1 [K04464; EC 2.7.11.24]
- 106529930: cytosolic phospholipase A2 gamma-like isoform X1 [K16342; EC 3.1.1.4]
- 106529932: cytosolic phospholipase A2 gamma-like [K16342; EC 3.1.1.4]
- pla2g4ab (106516826): cytosolic phospholipase A2 [K16342; EC 3.1.1.4]
- pld2 (106516375): phospholipase D1-like [K01115; EC 3.1.4.4]
- pld1a (106525543): phospholipase D1 [K01115; EC 3.1.4.4]
- 106516318: phospholipase D1-like [K01115; EC 3.1.4.4]
- 106533758: phospholipase D1-like [K01115; EC 3.1.4.4]
- src (106533680): proto-oncogene tyrosine-protein kinase Src isoform X1 [K05704; EC 2.7.10.2]
- 106512030: proto-oncogene tyrosine-protein kinase Src-like [K05704; EC 2.7.10.2]
- 106528512: cell division control protein 42 homolog isoform X1 [K04393]
- 106519594: cell division control protein 42 homolog [K04393]
- 106519316: cell division control protein 42 homolog isoform X1 [K04393]
- cdc42l (106529148): cell division control protein 42 homolog [K04393]
- map2k4b (106531926): dual specificity mitogen-activated protein kinase kinase 4 isoform X1 [K04430; EC 2.7.12.2]
- 106535063: dual specificity mitogen-activated protein kinase kinase 4-like [K04430; EC 2.7.12.2]
- map2k7 (106515295): dual specificity mitogen-activated protein kinase kinase 7 isoform X1 [K04431; EC 2.7.12.2]
- mapk10 (106516220): mitogen-activated protein kinase 10 isoform X1 [K04440; EC 2.7.11.24]
- mapk8a (106524736): mitogen-activated protein kinase 8 [K04440; EC 2.7.11.24]
- mapk9 (106517558): mitogen-activated protein kinase 9-like isoform X1 [K04440; EC 2.7.11.24]
- 106534447: transcription factor AP-1-like [K04448]
- jun (106521291): transcription factor AP-1 [K04448]
- lhb (106528952): lutropin subunit beta [K08521]
- cga (106521971): glycoprotein hormones alpha chain isoform X1 [K08522]
- fshb (106523543): follitropin subunit beta [K05250]
- 106529652: protein-tyrosine kinase 2-beta-like [K05871; EC 2.7.10.2]
- ptk2bb (106525285): protein-tyrosine kinase 2-beta isoform X1 [K05871; EC 2.7.10.2]
- mmp2 (106517245): 72 kDa type IV collagenase [K01398; EC 3.4.24.24]
- mmp14b (106517892): matrix metalloproteinase-14-like [K07763; EC 3.4.24.80]
- mmp14a (106526432): matrix metalloproteinase-14-like [K07763; EC 3.4.24.80]
- 106535469: matrix metalloproteinase-14-like [K07763; EC 3.4.24.80]
- hbegfa (106516002): proheparin-binding EGF-like growth factor [K08523]
- 106531647: melanoma receptor tyrosine-protein kinase-like [K04361; EC 2.7.10.1]
- egfra (106533007): epidermal growth factor receptor [K04361; EC 2.7.10.1]
- grb2b (106523871): growth factor receptor-bound protein 2 [K04364]
- sos2 (106528413): son of sevenless homolog 2 [K03099]
- sos1 (106536500): son of sevenless homolog 1-like [K03099]
- hras (106515650): GTPase HRas [K02833]
- kras (106515615): GTPase KRas isoform X1 [K07827]
- zgc:55558 (106528169): GTPase HRas-like [K07827]
- raf1a (106519055): RAF proto-oncogene serine/threonine-protein kinase isoform X1 [K04366; EC 2.7.11.1]
- map2k1 (106521211): dual specificity mitogen-activated protein kinase kinase 1 [K04368; EC 2.7.12.2]
- map2k2a (106515024): dual specificity mitogen-activated protein kinase kinase 2 [K04369; EC 2.7.12.2]
- 106537032: mitogen-activated protein kinase 1-like [K04371; EC 2.7.11.24]
- 106530982: mitogen-activated protein kinase 1 [K04371; EC 2.7.11.24]
- mapk3 (106516482): mitogen-activated protein kinase 1-like [K04371; EC 2.7.11.24]
- elk1 (106532784): ETS domain-containing protein Elk-3-like [K04375]
- egr1 (106510834): early growth response protein 1 [K09203]
- 106531503: early growth response protein 1-like [K09203]

## Compounds on the reference map, across all species
Calcium cation; Diacylglycerol; Arachidonate; Phosphatidate; 3',5'-Cyclic AMP; D-myo-Inositol 1,4,5-trisphosphate

## Related pathways
- MAPK signaling pathway; Calcium signaling pathway; Cytokine-cytokine receptor interaction; Neuroactive ligand-receptor interaction
